Organism: Methylotuvimicrobium buryatense. Proteins placed by automatic annotation (unreviewed entries).

Sub-pathway: dimethylallyl diphosphate from (2E)-4-hydroxy-3-methylbutenyl diphosphate
Step 1 of 1: 4-hydroxy-3-methylbut-2-enyl diphosphate reductase (EC 1.17.7.4). Genes: ispH (EQU24_02540, A0A4P9UP08)
  isopentenyl diphosphate + 2 oxidized [2Fe-2S]-[ferredoxin] + H2O = (2E)-4-hydroxy-3-methylbut-2-enyl diphosphate + 2 reduced [2Fe-2S]-[ferredoxin] + 2 H(+) [RHEA:24488]
  dimethylallyl diphosphate + 2 oxidized [2Fe-2S]-[ferredoxin] + H2O = (2E)-4-hydroxy-3-methylbut-2-enyl diphosphate + 2 reduced [2Fe-2S]-[ferredoxin] + 2 H(+) [RHEA:24825]

Pathway: dimethylallyl diphosphate biosynthesis (isoprenoid biosynthesis) in Methylotuvimicrobium buryatense.
